Lipid-A-precursor biosynthesis

Organism: Triticum dicoccoides
Source: Plant Reactome R-TDI-1119323

Inferred computationally, by protein orthology, from the curated rice pathway; names of forms and residue numbers follow that pathway's proteins.

Part of: Fatty acid and lipid metabolism

Steps:

(1) Lipid-A-disaccharide synthase
2,3-bis(3-hydroxymyristoyl)-beta-D-glucosaminyl 1-phosphate + UDP-2,3-bis(3-hydroxymyristoyl)glucosamine → lipid A disaccharide + UDP
Takes place in: cytosol
Enzyme or catalyst: Homologues of lipid-A-disaccharide synthase family protein (LOC_OS01G54900.1), lipid-A-disaccharide synthase activity (EC 2.4.1.182)
Where:
  2,3-bis(3-hydroxymyristoyl)-beta-D-glucosaminyl 1-phosphate = lipid X
  UDP-2,3-bis(3-hydroxymyristoyl)glucosamine = UDP-2,3-bis(3-hydroxytetradecanoyl)-D-glucosamine
  lipid A disaccharide = 2,3,2',3'-tetrakis(3-hydroxytetradecanoyl)-alpha-D-glucosaminyl-1,6-beta-D-glucosamine 1-phosphate
  Homologues of lipid-A-disaccharide synthase family protein (LOC_OS01G54900.1) = any of LOC119269015, LOC119277007

Participating genes (2): LOC119269015, LOC119277007